Organism: Psittacicella gerlachiana. Proteins placed by automatic annotation (unreviewed entries).

Sub-pathway: CMP-3-deoxy-D-manno-octulosonate from 3-deoxy-D-manno-octulosonate and CTP
Step 1 of 1: 3-deoxy-manno-octulosonate cytidylyltransferase (EC 2.7.7.38). Genes: kdsB (CKF59_01655, A0A3A1YKC3)
  3-deoxy-alpha-D-manno-oct-2-ulosonate + CTP = CMP-3-deoxy-beta-D-manno-octulosonate + diphosphate [RHEA:23448]

Pathway: CMP-3-deoxy-D-manno-octulosonate biosynthesis (nucleotide-sugar biosynthesis) in Psittacicella gerlachiana.
